PDCD6IP
Organism: Homo sapiens
Evidence: text mining, prediction, high-throughput screens or automatic expansion of pathway diagrams; not curated as such by hand
Identifier: Q8WUM4
Protein name: Programmed cell death 6-interacting protein

Text-mined or predicted regulation:
Transcription factors without a cited paper, each regulates transcription of PDCD6IP: CEBPA, E2F4, EGR1, ETS1, FOS, FOXA1, GATA2, GATA3, HNF4A, PRDM14, SOX2, STAT1, TAL1, TFAP2C, TP53, ZNF263 [PAZAR, DoRothEA confidence D]; CEBPG, HINFP, KLF5, TCF4, ZEB2, ZNF24 [ReMap, DoRothEA confidence D]; CTCF [ARACNe-GTEx, PAZAR, DoRothEA confidence D]; ESR1 [JASPAR, PAZAR, DoRothEA confidence C]; ESR2 [JASPAR, ReMap, DoRothEA confidence C]; MAX, NRF1, USF1 [ENCODE-proximal]; MITF [HOCOMOCO, PAZAR, DoRothEA confidence C]